Pathway: Bacterial secretion system - Flavobacterium davisii
KEGG pathway fdv03070
Organism: Flavobacterium davisii (Prokaryotes > Bacteria > Bacteroidota > Flavobacterium)
Genes are placed on KEGG's reference pathway by orthology. The organism may not use every step.
Only part of this genome's gene assignments is listed here.
Class: Environmental Information Processing > Membrane transport

Genes
  secE (JJC05_12270): preprotein translocase subunit SecE [K03073]
  secG (JJC05_05355): preprotein translocase subunit SecG [K03075]
  yajC (JJC05_14395): preprotein translocase subunit YajC [K03210]
